Organism: Physcomitrella patens
Source: MossCyc enzyme list, placed on PMN pathways by enzyme name (computationally predicted pathway/genome database)

Reactions in order:
1. acetyl-CoA + spermine => N1-acetylspermine + coenzyme A + H+ (EC 2.3.1.57)
   no enzyme is linked to this step in the database
2. N1-acetylspermine + dioxygen + H2O => spermidine + 3-acetamidopropanal + hydrogen peroxide (EC 1.5.3.13)
   enzyme: N1-acetylspermine oxidase, encoded by Pp3c2_35433, Pp3c14_7330, Pp3c19_16810
3. spermine + dioxygen + H2O => spermidine + 3-aminopropanal + hydrogen peroxide (EC 1.5.3.17, 1.5.3.16)
   enzyme: spermine oxidase, encoded by Pp3c10_16040, Pp3c2_35420, Pp3c14_17210, Pp3c14_7330, Pp3s34_620, Pp3c1_6385, Pp3c1_1170, Pp3c1_6380, Pp3c19_16810, Pp3c15_18820, Pp3c16_25920, Pp3c9_8100, Pp3c9_8130
4. acetyl-CoA + spermidine => N1-acetylspermidine + H+ + coenzyme A (EC 2.3.1.57)
   enzyme: diamine N-acetyltransferase, encoded by Pp3s92_30, Pp3s405_20, Pp3c16_3320, Pp3s32_610, Pp3c13_24240
   follows step 2
5. N1-acetylspermidine + dioxygen + H2O => putrescine + 3-acetamidopropanal + hydrogen peroxide (EC 1.5.3.13, 1.5.3.17)
   enzyme: N1-acetylspermidine oxidase, encoded by Pp3c10_16040, Pp3c2_35433, Pp3c2_35420, Pp3c14_17210, Pp3s34_620, Pp3c1_6385, Pp3c1_1170, Pp3c1_6380, Pp3c15_18820, Pp3c16_25920, Pp3c9_8100, Pp3c9_8130

Genes (19): Pp3c2_35433, Pp3c14_7330, Pp3c19_16810, Pp3c10_16040, Pp3c2_35420, Pp3c14_17210, Pp3s34_620, Pp3c1_6385, Pp3c1_1170, Pp3c1_6380, Pp3c15_18820, Pp3c16_25920, Pp3c9_8100, Pp3c9_8130, Pp3s92_30, Pp3s405_20, Pp3c16_3320, Pp3s32_610, Pp3c13_24240

This is the pathway spermine and spermidine degradation I

Identifier: PWY-6117
Synonyms: polyamine degradation I
Pathway class: Spermine and Spermidine Degradation
Expected taxonomic range: Opisthokonta; Apicomplexa
References: PMID 13678416, 16756494, 15221502, 17371265

Summary (from the reference record of this pathway):
General Background Polyamines such as spermine and spermidine are required for normal cellular function through their interaction with cellular macromolecules. They are critical regulators of cell growth, differentiation and death. Their metabolism is complex and many mechanisms regulate their levels to maintain polyamine homeostasis, including transcriptional, translational and post-translational regulation. Polyamine research has been of particular interest in the development of drugs to treat parasitic infections and cancer. Polyamines are found in all forms of life with the exception of the Methanobacteriales and Halobacteriales orders of archaea. In eukaryotic cells, the three polyamines spermine, spermidine and putrescine are biosynthesized from L-arginine (via L-ornithine) and L-methionine (see pathways spermine biosynthesis, spermidine biosynthesis I and putrescine biosynthesis III). Their degradation has been described as a retroconversion (or counter-conversion) of the biosynthetic process. Reviewed in [PMID 13678416] and [PMID 16756494]. Also see putrescine degradation III. About This Pathway In mammalian cells, the main mechanism for spermine and spermidine degradation involves the use of acetyl-CoA to convert them to N1-acetylated derivatives in the cytosol (a rate-limiting, or regulatory step) controlled by the inducible enzyme spermidine/spermine N1-acetyltransferase. This is followed by oxidation of the N1-acetylated derivatives in perosxisomes by a peroxisomal polyamine oxidase that has a preference for acetylated substrates. In addition, a cytosolic spermine oxidase degrades spermine to spermidine. The 3-aminopropanal formed in this reaction is an intermediate in β-alanine biosynthesis (see β-alanine biosynthesis I and β-alanine biosynthesis). The metabolic fate of 3-acetamidopropanal is unclear, although it may be metabolized within peroxisomes by aldehyde and alcohol dehydrogenases and may give rise to β-alanine via EC 3.5.1.21 (reviewed in [PMID 15221502]). Hydrogen peroxide may be degraded by peroxisomal catalase. In addition to their retroconversion to spermidine or putrescine, the N1-acetylated derivatives are also be exported from normal cells into the extracellular environment, as is putrescine. However, they are found in high concentration inside cancer cells, which links altered polyamine metabolism with carcinogenesis. This is an active field of research. The direct conversion of spermine to spermidine without acetylation, via spermine oxidase, is a more recent discovery and its significance to polyamine metabolism is under investigation. Reviewed in [PMID 13678416, 16756494] and [PMID 17371265].
